Glycogen biosynthesis in Paenibacillus sacheonensis

Class: Glycan biosynthesis. Proteins placed by automatic annotation (unreviewed entries).

Member: glucose-1-phosphate adenylyltransferase (EC 2.7.7.27). Genes: glgC (GT003_19180, A0A7X4YRD2), glgC (GT003_23090, A0A7X4YSU5), glgC (GT003_25940, A0A7X5BZ94)
  alpha-D-glucose 1-phosphate + ATP + H(+) = ADP-alpha-D-glucose + diphosphate [RHEA:12120]
Member: starch synthase (EC 2.4.1.21). Genes: glgA (GT003_19190, A0A7X4YRG2), glgA (GT003_23100, A0A7X5C319)
  [(1->4)-alpha-D-glucosyl](n) + ADP-alpha-D-glucose = [(1->4)-alpha-D-glucosyl](n+1) + ADP + H(+) [RHEA:18189]
Other members. Genes: glgB (GT003_19175, A0A7X4YRA4), glgB (GT003_23085, A0A7X4YSR8)
